Isopentenyl diphosphate biosynthesis via mevalonate pathway in Streptomyces tsukubensis NRRL18488

Class: Isoprenoid biosynthesis. Proteins placed by automatic annotation (unreviewed entries).

Other members. Genes: STSU_027770 (A0A7G3UNV2)
